A KEGG organism pathway
Organism: Bifidobacterium indicum (Prokaryotes > Bacteria > Actinomycetota > Bifidobacterium)
Derived from the reference map by orthology, which does not show that the pathway is active here.

## Reactions
Enzyme N6-(dihydrolipoyl)lysine <=> Enzyme N6-(lipoyl)lysine. Enzyme N6-(dihydrolipoyl)lysine + NAD+ <=> Enzyme N6-(lipoyl)lysine + NADH + H+ (R07618, EC 1.8.1.4). Catalysed by dihydrolipoyl dehydrogenase: BINDI_0836.
Dihydrolipoylprotein <=> Lipoylprotein. Dihydrolipoylprotein + NAD+ <=> Lipoylprotein + NADH + H+ (R03815, EC 1.8.1.4). Catalysed by dihydrolipoyl dehydrogenase: BINDI_0836.
(R)-Lipoate => Lipoyl-AMP. ATP + (R)-Lipoate <=> Diphosphate + Lipoyl-AMP (R07770, EC 6.3.1.20). Catalysed by lipoate---protein ligase: BINDI_0272.
Octanoic acid => [Lipoyl-carrier protein E2]-N6-octanoyl-L-lysine. ATP + Octanoic acid + Lipoyl-carrier protein E2 <=> [Lipoyl-carrier protein E2]-N6-octanoyl-L-lysine + AMP + Diphosphate (R12429, EC 6.3.1.20). Catalysed by lipoate---protein ligase: BINDI_0272.
(R)-Lipoate => Lipoylprotein. ATP + (R)-Lipoate + Glycine cleavage system H <=> Lipoylprotein + AMP + Diphosphate (R12433, EC 6.3.1.20). Catalysed by lipoate---protein ligase: BINDI_0272.
Dihydrolipoate => Dihydrolipoyl-AMP. ATP + Dihydrolipoate <=> Dihydrolipoyl-AMP + Diphosphate (R12434). Catalysed by lipoate---protein ligase: BINDI_0272.
(R)-Lipoate => Enzyme N6-(lipoyl)lysine. ATP + (R)-Lipoate + Lipoyl-carrier protein E2 <=> Enzyme N6-(lipoyl)lysine + AMP + Diphosphate (R12449, EC 6.3.1.20). Catalysed by lipoate---protein ligase: BINDI_0272.

## Other genes on the map
BINDI_0267: glycine cleavage system H protein [K02437]

This pathway is Lipoic acid metabolism - Bifidobacterium indicum.
KEGG pathway bii00785
Class: Metabolism > Metabolism of cofactors and vitamins
